Lipoprotein biosynthesis (signal peptide cleavage) in Ewingella americana ATCC 33852

Class: Protein modification. Proteins placed by automatic annotation (unreviewed entries).

Other members. Genes: lspA (GEAM_0227, A0A085GPV6)
